Organism: Phaseolus vulgaris
Source: PlantRegMap
Method: promoter motif matches that lie in conserved elements or pass the FunTFBS conservation filter

Targets with a functional binding site (FunTFBS) (5):
Phvul.008G209600, Phvul.008G045800, Phvul.006G210400, Phvul.002G044400, Phvul.003G008300

Targets with a motif in a conserved element (33):
Phvul.007G125000, Phvul.008G151600, Phvul.010G137100, Phvul.005G042700, Phvul.009G025500, Phvul.008G057200, Phvul.010G139000, Phvul.005G051100, Phvul.006G050300, Phvul.008G190500, Phvul.005G153100, Phvul.008G067300, Phvul.007G154400, Phvul.002G243500, Phvul.010G077800, Phvul.004G140200, Phvul.006G008000, Phvul.002G168100, Phvul.006G045200, Phvul.011G043600, Phvul.001G196000, Phvul.007G150200, Phvul.002G154400, Phvul.003G046700, Phvul.010G105200,
Phvul.011G054300, Phvul.008G161000, Phvul.002G062100, Phvul.002G132500, Phvul.007G032200, Phvul.008G120800, Phvul.004G098900, Phvul.003G201300

Regulon: Phvul.004G143500 targets
